Organism: Paenibacillus vortex V453. Proteins placed by automatic annotation (unreviewed entries).

Sub-pathway: L-glutamate 5-semialdehyde from L-glutamate
Step 1 of 2: glutamate 5-kinase (EC 2.7.2.11). Genes: proB (PVOR_13869, A0A2R9SVS8)
  L-glutamate + ATP = L-glutamyl 5-phosphate + ADP [RHEA:14877]
Step 2 of 2: glutamate-5-semialdehyde dehydrogenase (EC 1.2.1.41). Genes: proA (PVOR_13864, A0A2R9SVR3)
  L-glutamate 5-semialdehyde + phosphate + NADP(+) = L-glutamyl 5-phosphate + NADPH + H(+) [RHEA:19541]

Sub-pathway: L-glutamate 5-semialdehyde from L-ornithine
Step 1 of 1: ornithine aminotransferase (EC 2.6.1.13). Genes: rocD (PVOR_12445, A0A2R9SWM9)
  a 2-oxocarboxylate + L-ornithine = L-glutamate 5-semialdehyde + an L-alpha-amino acid [RHEA:13877]

Sub-pathway: L-proline from L-glutamate 5-semialdehyde
Step 1 of 1: pyrroline-5-carboxylate reductase (EC 1.5.1.2). Genes: proC (PVOR_13859, A0A2R9SVS0), proC (PVOR_10794, A0A2R9SXJ2)
  L-proline + NADP(+) = (S)-1-pyrroline-5-carboxylate + NADPH + 2 H(+) [RHEA:14109]
  L-proline + NAD(+) = (S)-1-pyrroline-5-carboxylate + NADH + 2 H(+) [RHEA:14105]

Pathway: L-proline biosynthesis (amino-acid biosynthesis) in Paenibacillus vortex V453.
